Pathway: Lysine biosynthesis - Sporosarcina psychrophila
KEGG pathway spsy00300
Organism: Sporosarcina psychrophila (Prokaryotes > Bacteria > Bacilli > Sporosarcina)
Projected from a reference pathway through KEGG orthologs, so not all of it need apply to this organism.
Class: Metabolism > Amino acid metabolism

[Lysine biosynthesis, DAP aminotransferase pathway, aspartate => lysine (module M00527, complete in this genome)]
1) L-Aspartate => 4-Phospho-L-aspartate. ATP + L-Aspartate <=> ADP + 4-Phospho-L-aspartate (R00480, EC 2.7.2.4). Catalysed by aspartate kinase: AZE41_08115, AZE41_16165, AZE41_21920.
2) 4-Phospho-L-aspartate => L-Aspartate 4-semialdehyde. L-Aspartate 4-semialdehyde + Orthophosphate + NADP+ <=> 4-Phospho-L-aspartate + NADPH + H+ (R02291, EC 1.2.1.11). Catalysed by aspartate-semialdehyde dehydrogenase: AZE41_15270.
3) L-Aspartate 4-semialdehyde => (2S,4S)-4-Hydroxy-2,3,4,5-tetrahydrodipicolinate. L-Aspartate 4-semialdehyde + Pyruvate <=> (2S,4S)-4-Hydroxy-2,3,4,5-tetrahydrodipicolinate + H2O (R10147, EC 4.3.3.7). Catalysed by 4-hydroxy-tetrahydrodipicolinate synthase: AZE41_03370, AZE41_13960, AZE41_15265, AZE41_18805.
4) (2S,4S)-4-Hydroxy-2,3,4,5-tetrahydrodipicolinate => 2,3,4,5-Tetrahydrodipicolinate. 2,3,4,5-Tetrahydrodipicolinate + NAD+ + H2O <=> (2S,4S)-4-Hydroxy-2,3,4,5-tetrahydrodipicolinate + NADH + H+ (R04198, EC 1.17.1.8). Catalysed by 4-hydroxy-tetrahydrodipicolinate reductase: AZE41_13420. Alternatively: 2,3,4,5-Tetrahydrodipicolinate + NADP+ + H2O <=> (2S,4S)-4-Hydroxy-2,3,4,5-tetrahydrodipicolinate + NADPH + H+ (R04199, EC 1.17.1.8). Catalysed by 4-hydroxy-tetrahydrodipicolinate reductase: AZE41_13420.
5) 2,3,4,5-Tetrahydrodipicolinate <=> LL-2,6-Diaminoheptanedioate. LL-2,6-Diaminoheptanedioate + 2-Oxoglutarate <=> 2,3,4,5-Tetrahydrodipicolinate + L-Glutamate + H2O (R07613, EC 2.6.1.83). Catalysed by LL-diaminopimelate aminotransferase: AZE41_11550, AZE41_20065.
6) LL-2,6-Diaminoheptanedioate <=> meso-2,6-Diaminoheptanedioate (R02735, EC 5.1.1.7). Catalysed by diaminopimelate epimerase: AZE41_11545.
7) meso-2,6-Diaminoheptanedioate => L-Lysine. meso-2,6-Diaminoheptanedioate <=> L-Lysine + CO2 (R00451, EC 4.1.1.20). Catalysed by diaminopimelate decarboxylase: AZE41_13720.

[Lysine biosynthesis, succinyl-DAP pathway, aspartate => lysine (module M00016, partly present)]
1) L-Aspartate => 4-Phospho-L-aspartate. Reaction R00480 (AZE41_08115, AZE41_16165, AZE41_21920), as in step 1 of module M00527.
2) 4-Phospho-L-aspartate => L-Aspartate 4-semialdehyde. Reaction R02291 (AZE41_15270), as in step 2 of module M00527.
3) L-Aspartate 4-semialdehyde => (2S,4S)-4-Hydroxy-2,3,4,5-tetrahydrodipicolinate. Reaction R10147 (AZE41_03370, AZE41_13960, AZE41_15265, AZE41_18805), as in step 3 of module M00527.
4) (2S,4S)-4-Hydroxy-2,3,4,5-tetrahydrodipicolinate => 2,3,4,5-Tetrahydrodipicolinate. Reaction R04198 (AZE41_13420), as in step 4 of module M00527. Alternatively: Reaction R04199 (AZE41_13420), as in step 4 of module M00527.
5) 2,3,4,5-Tetrahydrodipicolinate => N-Succinyl-2-L-amino-6-oxoheptanedioate. Reaction R04365. No gene is listed for this step.
6) N-Succinyl-2-L-amino-6-oxoheptanedioate <=> N-Succinyl-LL-2,6-diaminoheptanedioate. N-Succinyl-LL-2,6-diaminoheptanedioate + 2-Oxoglutarate <=> N-Succinyl-2-L-amino-6-oxoheptanedioate + L-Glutamate (R04475, EC 2.6.1.17). Catalysed by acetylornithine/N-succinyldiaminopimelate aminotransferase: AZE41_05855.
7) N-Succinyl-LL-2,6-diaminoheptanedioate => LL-2,6-Diaminoheptanedioate. N-Succinyl-LL-2,6-diaminoheptanedioate + H2O <=> Succinate + LL-2,6-Diaminoheptanedioate (R02734, EC 3.5.1.18). Catalysed by succinyl-diaminopimelate desuccinylase: AZE41_07410, AZE41_18135.
8) LL-2,6-Diaminoheptanedioate <=> meso-2,6-Diaminoheptanedioate. Reaction R02735 (AZE41_11545), as in step 6 of module M00527.
9) meso-2,6-Diaminoheptanedioate => L-Lysine. Reaction R00451 (AZE41_13720), as in step 7 of module M00527.

[Further reactions]
- N-Acetyl-L-2-amino-6-oxopimelate => N6-Acetyl-LL-2,6-diaminoheptanedioate. N6-Acetyl-LL-2,6-diaminoheptanedioate + 2-Oxoglutarate <=> N-Acetyl-L-2-amino-6-oxopimelate + L-Glutamate (R04467, EC 2.6.1.-). Catalysed by aminotransferase: AZE41_19270.
- L-2-Amino-6-oxoheptanedioate <=> meso-2,6-Diaminoheptanedioate. meso-2,6-Diaminoheptanedioate + NADP+ + H2O <=> L-2-Amino-6-oxoheptanedioate + Ammonia + NADPH + H+ (R02755, EC 1.4.1.16). Catalysed by diaminopimelate dehydrogenase: AZE41_07965.
- meso-2,6-Diaminoheptanedioate => UDP-N-acetylmuramoyl-L-alanyl-gamma-D-glutamyl-meso-2,6-diaminopimelate. ATP + UDP-N-acetylmuramoyl-L-alanyl-D-glutamate + meso-2,6-Diaminoheptanedioate <=> ADP + Orthophosphate + UDP-N-acetylmuramoyl-L-alanyl-gamma-D-glutamyl-meso-2,6-diaminopimelate (R02788, EC 6.3.2.13). Catalysed by UDP-N-acetylmuramoyl-L-alanyl-D-glutamate--2,6-diaminopimelate ligase: AZE41_16160.
- UDP-N-acetylmuramoyl-L-alanyl-gamma-D-glutamyl-meso-2,6-diaminopimelate => UDP-N-acetylmuramoyl-L-alanyl-D-glutamyl-6-carboxy-L-lysyl-D-alanyl-D-alanine. ATP + UDP-N-acetylmuramoyl-L-alanyl-gamma-D-glutamyl-meso-2,6-diaminopimelate + D-Alanyl-D-alanine <=> ADP + Orthophosphate + UDP-N-acetylmuramoyl-L-alanyl-D-glutamyl-6-carboxy-L-lysyl-D-alanyl-D-alanine (R04617, EC 6.3.2.10). Catalysed by UDP-N-acetylmuramoyl-tripeptide--D-alanyl-D-alanine ligase: AZE41_02550.
- L-Homoserine <=> L-Aspartate 4-semialdehyde. L-Homoserine + NAD+ <=> L-Aspartate 4-semialdehyde + NADH + H+ (R01773, EC 1.1.1.3). Catalysed by homoserine dehydrogenase: AZE41_20695, AZE41_21915.
- L-Homoserine <=> L-Aspartate 4-semialdehyde. L-Homoserine + NADP+ <=> L-Aspartate 4-semialdehyde + NADPH + H+ (R01775, EC 1.1.1.3). Catalysed by homoserine dehydrogenase: AZE41_20695, AZE41_21915.

[Modules complete in this genome]
- Lysine biosynthesis, DAP dehydrogenase pathway, aspartate => lysine (M00526)
- Lysine biosynthesis, DAP aminotransferase pathway, aspartate => lysine (M00527)
